One subsystem of 2714353.3 (emmamglass/ProbioticsAndWomensHealth), a genome-scale metabolic model of Vescimonas fastidiosa: 5 reactions and 4 genes.
The model file names no subsystems; reactions are grouped by the subsystem or pathway that their identifiers have in BiGG, VMH, KEGG or MetaCyc, so a group may be only a fragment of its pathway.
Gene identifiers with a prefix, such as pgn:PGN_1187, appear to be sequence matches in KEGG and can belong to other species.

1. 3'-Phospho-5'-Adenylyl Sulfate 3'-Phosphohydrolase, EC 3.1.3.7
   H2O + 3-phosphoadenylylsulfate → Phosphate + APS  (cytosol)
   Genes: pgn:PGN_1187 or obj:EIO64_09385

2. alkanesulfonate, reduced-FMN:oxygen oxidoreductase, EC 1.14.14.5
   Alkanesulfonate + O2 + FMNH2 ⇌ Sulfite + H2O + FMN + RCHO  (cytosol)
   Genes: pam:PANA_1376

3. Phosphoadenylyl-Sulfate Reductase (Thioredoxin), EC 1.8.4.8
   3-phosphoadenylylsulfate + trdrd ⇌ Adenosine 3-5-bisphosphate + H+ + Sulfite + trdox  (cytosol)
   Genes: thy:A3L12_07055

4. L-Homocysteine Hydrogen-Sulfide-Lyase (Deaminating; 2-Oxobutanoate-Forming), EC 4.4.1.2
   H2O + Homocysteine → NH3 + H+ + 2-Oxobutyrate + H2S  (cytosol)

5. rxn40040_c
   5 H2O + 8 Cytochrome c3+ + H2S2O3 ⇌ 2 Sulfate + 11 H+ + 8 Cytochrome c2+  (cytosol)

Genes: pgn:PGN_1187, obj:EIO64_09385, pam:PANA_1376, thy:A3L12_07055

Subsystem: Sulfur metabolism